EMBL GEMs Magnetospirillum magneticum AMB 1: Histidine metabolism
Organism: Magnetospirillum magneticum AMB 1
11 reactions and 13 genes.
The model file names no subsystems; reactions are grouped by the subsystem or pathway that their identifiers have in BiGG, VMH, KEGG or MetaCyc, so a group may be only a fragment of its pathway.

reaction | equation | compartment | EC | gene rule | PMID
N-Formyl-L-glutamate amidohydrolase | H2O + N-Formyl-L-glutamate → Formate + L-Glutamate + 2 H+ | cytosol | 3.5.1.68 | WP_011384576.1 | -
Histidinol-phosphate transaminase | L-Glutamate + 3-(Imidazol-4-yl)-2-oxopropyl phosphate → 2-Oxoglutarate + L-Histidinol phosphate | cytosol | 2.6.1.9 | WP_011382577.1 or WP_011386328.1 | -
Histidinol-phosphatase | H2O + L-Histidinol phosphate → L-Histidinol + Phosphate | cytosol | 3.1.3.15 | WP_011383697.1 | -
Histidinol dehydrogenase | H2O + L-Histidinol + 2 NAD+ → 3 H+ + L-Histidine + 2 NADH | cytosol | 1.1.1.23 | WP_011385702.1 | -
Phosphoribosylpyrophosphate synthetase | ATP + Alpha-D-Ribose 5-phosphate ⇌ AMP + H+ + 5-Phospho-alpha-D-ribose 1-diphosphate | cytosol | 2.7.6.1 | WP_009871053.1 | -
ATP phosphoribosyltransferase | ATP + 5-Phospho-alpha-D-ribose 1-diphosphate → Diphosphate + 1-(5-Phosphoribosyl)-ATP | cytosol | 2.4.2.17 | WP_011385703.1 | -
Phosphoribosyl-ATP pyrophosphatase | H2O + 1-(5-Phosphoribosyl)-ATP → H+ + Diphosphate + 1-(5-Phosphoribosyl)-AMP | cytosol | 3.6.1.31 | WP_011386874.1 | -
Phosphoribosyl-AMP cyclohydrolase | H2O + 1-(5-Phosphoribosyl)-AMP → 1-(5-Phosphoribosyl)-5-[(5-phosphoribosylamino)methylideneamino]imidazole-4-carboxamide | cytosol | 3.5.4.19 | WP_011384704.1 | -
1-(5-phosphoribosyl)-5-[(5-phosphoribosylamino)methylideneamino)imidazole-4-carboxamide isomerase | 1-(5-Phosphoribosyl)-5-[(5-phosphoribosylamino)methylideneamino]imidazole-4-carboxamide ⇌ 5-[(5-phospho-1-deoxyribulos-1-ylamino)methylideneamino]-1-(5-phosphoribosyl)imidazole-4-carboxamide | cytosol | 5.3.1.16 | WP_011386876.1 | -
Imidazole-glycerol-3-phosphate synthase | L-Glutamine + 5-[(5-phospho-1-deoxyribulos-1-ylamino)methylideneamino]-1-(5-phosphoribosyl)imidazole-4-carboxamide → 5-Amino-1-(5-Phospho-D-ribosyl)imidazole-4-carboxamide + D-erythro-1-(Imidazol-4-yl)glycerol 3-phosphate + L-Glutamate + H+ | cytosol | 4.1.3.- | WP_011386875.1 and WP_083763585.1 | -
Imidazoleglycerol-phosphate dehydratase | D-erythro-1-(Imidazol-4-yl)glycerol 3-phosphate → H2O + 3-(Imidazol-4-yl)-2-oxopropyl phosphate | cytosol | 4.2.1.19 | WP_043747210.1 | -